MapMan bin: Protein translocation > chloroplast > inner envelope TIC translocation system > redox regulon complex > component Tic62
Species: Manihot esculenta
Database: MapMan bin assignment (MapMan store resource 540)
Identifier: 23.1.3.5.3
Parent bin: Protein translocation > chloroplast > inner envelope TIC translocation system > redox regulon complex

Genes assigned to this bin (1):
- LOC110600754 (protein TIC 62, chloroplastic)
